A KEGG organism pathway
Organism: Carboxydocella thermautotrophica (Prokaryotes > Bacteria > Clostridia > Carboxydocella)
Projected from a reference pathway through KEGG orthologs, so not all of it need apply to this organism.
Only part of this genome's gene assignments is listed here.

## Reactions
2-(1,2-Epoxy-1,2-dihydrophenyl)acetyl-CoA <=> 2-Oxepin-2(3H)-ylideneacetyl-CoA (R09837, EC 5.3.3.18). Catalysed by 2-(1,2-epoxy-1,2-dihydrophenyl)acetyl-CoA isomerase: CFE_2167.
3-Oxo-5,6-dehydrosuberyl-CoA => 5-Carboxy-2-pentenoyl-CoA. 3-Oxo-5,6-dehydrosuberyl-CoA + CoA <=> 5-Carboxy-2-pentenoyl-CoA + Acetyl-CoA (R09839, EC 2.3.1.223). Catalysed by 2-(1,2-epoxy-1,2-dihydrophenyl)acetyl-CoA isomerase: CFE_2167.
(3S)-3-Hydroxyadipyl-CoA => 3-Oxoadipyl-CoA. (3S)-3-Hydroxyadipyl-CoA + NAD+ <=> 3-Oxoadipyl-CoA + NADH + H+ (R06941, EC 1.1.1.157). Catalysed by 3-hydroxybutyryl-CoA dehydrogenase: CFE_1419.
Phenylpyruvate <=> L-Phenylalanine. L-Phenylalanine + 2-Oxoglutarate <=> Phenylpyruvate + L-Glutamate (R00694, EC 2.6.1.1, 2.6.1.9). Catalysed by aspartate aminotransferase: CFE_2127; histidinol-phosphate aminotransferase: CFE_1207.

The pathway described above: Phenylalanine metabolism - Carboxydocella thermautotrophica
KEGG pathway cthm00360
Class: Metabolism > Amino acid metabolism
